Organism: Luteibacter pinisoli. Proteins placed by automatic annotation (unreviewed entries).

Member: D-alanine--D-alanine ligase (EC 6.3.2.4). Genes: ddl (FIV34_17375, A0A4Y5Z6Q2)
  2 D-alanine + ATP = D-alanyl-D-alanine + ADP + phosphate + H(+) [RHEA:11224]
Member: UDP-N-acetylmuramate dehydrogenase (EC 1.3.1.98). Genes: murB (FIV34_14915, A0A4Y5Z8R3)
  UDP-N-acetyl-alpha-D-muramate + NADP(+) = UDP-N-acetyl-3-O-(1-carboxyvinyl)-alpha-D-glucosamine + NADPH + H(+) [RHEA:12248]
Member: UDP-N-acetylglucosamine 1-carboxyvinyltransferase (EC 2.5.1.7). Genes: murA (FIV34_04645, A0A4Y5Z1M6)
  phosphoenolpyruvate + UDP-N-acetyl-alpha-D-glucosamine = UDP-N-acetyl-3-O-(1-carboxyvinyl)-alpha-D-glucosamine + phosphate [RHEA:18681]
Member: UDP-N-acetylmuramate--L-alanine ligase (EC 6.3.2.8). Genes: murC (FIV34_17380, A0A4Y5Z931)
  UDP-N-acetyl-alpha-D-muramate + L-alanine + ATP = UDP-N-acetyl-alpha-D-muramoyl-L-alanine + ADP + phosphate + H(+) [RHEA:23372]
Member: UDP-N-acetylmuramoyl-L-alanyl-D-glutamate--2,6-diaminopimelate ligase (EC 6.3.2.13). Genes: murE (FIV34_17405, A0A4Y5Z5W4)
  UDP-N-acetyl-alpha-D-muramoyl-L-alanyl-D-glutamate + meso-2,6-diaminopimelate + ATP = UDP-N-acetyl-alpha-D-muramoyl-L-alanyl-gamma-D-glutamyl-meso-2,6-diaminopimelate + ADP + phosphate + H(+) [RHEA:23676]
Member: peptidoglycan glycosyltransferase (EC 2.4.99.28). Genes: FIV34_02840 (A0A4Y5Z060), mrcB (FIV34_05865, A0A4Y5Z0A6), mtgA (FIV34_04510, A0A4Y5Z1I0), ftsW (FIV34_17390, A0A4Y5Z6L6), pbpC (FIV34_00960, A0A4Y5Z8C6), rodA (FIV34_17975, A0A4Y5ZCF0)
  [GlcNAc-(1->4)-Mur2Ac(oyl-L-Ala-gamma-D-Glu-L-Lys-D-Ala-D-Ala)](n)-di-trans,octa-cis-undecaprenyl diphosphate + beta-D-GlcNAc-(1->4)-Mur2Ac(oyl-L-Ala-gamma-D-Glu-L-Lys-D-Ala-D-Ala)-di-trans,octa-cis-undecaprenyl diphosphate = [GlcNAc-(1->4)-Mur2Ac(oyl-L-Ala-gamma-D-Glu-L-Lys-D-Ala-D-Ala)](n+1)-di-trans,octa-cis-undecaprenyl diphosphate + di-trans,octa-cis-undecaprenyl diphosphate + H(+) [RHEA:23708]
Member: UDP-N-acetylmuramoyl-tripeptide--D-alanyl-D-alanine ligase (EC 6.3.2.10). Genes: murF (FIV34_17400, A0A4Y5Z8J4)
  D-alanyl-D-alanine + UDP-N-acetyl-alpha-D-muramoyl-L-alanyl-gamma-D-glutamyl-meso-2,6-diaminopimelate + ATP = UDP-N-acetyl-alpha-D-muramoyl-L-alanyl-gamma-D-glutamyl-meso-2,6-diaminopimeloyl-D-alanyl-D-alanine + ADP + phosphate + H(+) [RHEA:28374]
Member: phospho-N-acetylmuramoyl-pentapeptide-transferase (EC 2.7.8.13). Genes: mraY (FIV34_17395, A0A4Y5Z9S0)
  UDP-N-acetyl-alpha-D-muramoyl-L-alanyl-gamma-D-glutamyl-meso-2,6-diaminopimeloyl-D-alanyl-D-alanine + di-trans,octa-cis-undecaprenyl phosphate = di-trans,octa-cis-undecaprenyl diphospho-N-acetyl-alpha-D-muramoyl-L-alanyl-D-glutamyl-meso-2,6-diaminopimeloyl-D-alanyl-D-alanine + UMP [RHEA:28386]
Member: undecaprenyldiphospho-muramoylpentapeptide beta-N-acetylglucosaminyltransferase (EC 2.4.1.227). Genes: murG (FIV34_17385, A0A4Y5Z7B2)
  di-trans,octa-cis-undecaprenyl diphospho-N-acetyl-alpha-D-muramoyl-L-alanyl-D-glutamyl-meso-2,6-diaminopimeloyl-D-alanyl-D-alanine + UDP-N-acetyl-alpha-D-glucosamine = di-trans,octa-cis-undecaprenyl diphospho-[N-acetyl-alpha-D-glucosaminyl-(1->4)]-N-acetyl-alpha-D-muramoyl-L-alanyl-D-glutamyl-meso-2,6-diaminopimeloyl-D-alanyl-D-alanine + UDP + H(+) [RHEA:31227]
Member: UDP-N-acetyl-alpha-D-muramoyl-L-alanyl-L-glutamate epimerase (EC 5.1.1.23). Genes: murL (FIV34_16570, A0A4Y5Z856)
  UDP-N-acetyl-alpha-D-muramoyl-L-alanyl-L-glutamate + ATP + H2O = UDP-N-acetyl-alpha-D-muramoyl-L-alanyl-D-glutamate + AMP + diphosphate + H(+) [RHEA:58812]
Member: UDP-N-acetylmuramoyl-L-alanine--L-glutamate ligase (EC 6.3.2.53). Genes: murD2 (FIV34_16565, A0A4Y5Z8N3)
  UDP-N-acetyl-alpha-D-muramoyl-L-alanine + L-glutamate + ATP = UDP-N-acetyl-alpha-D-muramoyl-L-alanyl-L-glutamate + ADP + phosphate + H(+) [RHEA:58816]
Other members. Genes: FIV34_10555 (A0A4Y5Z5B7), FIV34_17955 (A0A4Y5Z676), murJ (FIV34_15105, A0A4Y5Z678), mrdA (FIV34_17980, A0A4Y5Z6Y9), FIV34_20095 (A0A4Y5Z783), ftsI (FIV34_17410, A0A4Y5Z871)

Pathway: peptidoglycan biosynthesis (cell wall biogenesis) in Luteibacter pinisoli.
